Organism: Salinicoccus hispanicus. Proteins placed by automatic annotation (unreviewed entries).

Sub-pathway: dimethylallyl diphosphate from (2E)-4-hydroxy-3-methylbutenyl diphosphate
Step 1 of 1: 4-hydroxy-3-methylbut-2-enyl diphosphate reductase (EC 1.17.7.4). Genes: ispH (GQ671_02500, A0A6N8TXJ7)
  dimethylallyl diphosphate + 2 oxidized [2Fe-2S]-[ferredoxin] + H2O = (2E)-4-hydroxy-3-methylbut-2-enyl diphosphate + 2 reduced [2Fe-2S]-[ferredoxin] + 2 H(+) [RHEA:24825]
  isopentenyl diphosphate + 2 oxidized [2Fe-2S]-[ferredoxin] + H2O = (2E)-4-hydroxy-3-methylbut-2-enyl diphosphate + 2 reduced [2Fe-2S]-[ferredoxin] + 2 H(+) [RHEA:24488]

Pathway: dimethylallyl diphosphate biosynthesis (isoprenoid biosynthesis) in Salinicoccus hispanicus.
